# Protein biosynthesis > ribosome biogenesis > small ribosomal subunit (SSU) > SSU processome > pre-40S ribosomal subunit nuclear assembly > assembly factor (SWA3/RH36)

Organism: Zostera marina
Source: MapMan bin assignment (PLAZA 5.0)

Genes assigned to this bin (1):
- Zosma03g03160

Identifier: 17.1.3.2.1.14
Parent bin: Protein biosynthesis > ribosome biogenesis > small ribosomal subunit (SSU) > SSU processome > pre-40S ribosomal subunit nuclear assembly
